Lipoprotein biosynthesis (diacylglyceryl transfer) in Streptococcus sinensis

Class: Protein modification. Proteins placed by automatic annotation (unreviewed entries).

Member: phosphatidylglycerol--prolipoprotein diacylglyceryl transferase (EC 2.5.1.145). Genes: lgt (SSIN_1223, A0A0A0DEC6)
  L-cysteinyl-[prolipoprotein] + a 1,2-diacyl-sn-glycero-3-phospho-(1'-sn-glycerol) = an S-1,2-diacyl-sn-glyceryl-L-cysteinyl-[prolipoprotein] + sn-glycerol 1-phosphate + H(+) [RHEA:56712]
